A KEGG organism pathway
Organism: Mixta theicola (Prokaryotes > Bacteria > Enterobacteria > Mixta)
Projected from a reference pathway through KEGG orthologs, so not all of it need apply to this organism.

## Genes
- nth (C7M52_01558): Endonuclease III [K10773; EC 3.2.2.-, 4.2.99.18]
- ung (C7M52_00458): Uracil-DNA glycosylase [K03648; EC 3.2.2.27]
- mutY (C7M52_00185): Adenine DNA glycosylase [K03575; EC 3.2.2.31]
- mutM (C7M52_03644): Formamidopyrimidine-DNA glycosylase [K10563; EC 3.2.2.23, 4.2.99.18]
- nei (C7M52_02182): Endonuclease 8 [K05522; EC 3.2.2.-, 4.2.99.18]
- alkA (C7M52_02157): putative bifunctional transcriptional activator/DNA repair enzyme AlkA [K13529; EC 3.2.2.21]
- tag (C7M52_03518): DNA-3-methyladenine glycosylase 1 [K01246; EC 3.2.2.20]
- mug (C7M52_00084): G/U mismatch-specific DNA glycosylase [K03649; EC 3.2.2.28]
- xthA (C7M52_01276): Exodeoxyribonuclease III [K01142; EC 3.1.11.2]
- nfo (C7M52_00849): Endonuclease 4 [K01151; EC 3.1.21.2]
- polA (C7M52_03607): DNA polymerase I [K02335; EC 2.7.7.7]
- recJ (C7M52_00250): Single-stranded-DNA-specific exonuclease RecJ [K07462; EC 3.1.-.-]
- ligA (C7M52_00601): DNA ligase [K01972; EC 6.5.1.2]
- ligB (C7M52_03627): DNA ligase B [K01972; EC 6.5.1.2]

This pathway is Base excision repair - Mixta theicola.
KEGG pathway mthi03410
Class: Genetic Information Processing > Replication and repair
